Pathway: Sulfur relay system - Commensalibacter melissae ESL0284
KEGG pathway comm04122
Organism: Commensalibacter melissae ESL0284 (Prokaryotes > Bacteria > Alphaproteobacteria > Commensalibacter)
The steps and any description are KEGG's general ones. This genome's genes are matched to them by orthology.
Class: Genetic Information Processing > Folding, sorting and degradation

Interactions and regulation (reference wiring, genes placed by orthology)
- Key: -> activation, -| inhibition, => induced expression, =| repressed expression, --- binding, -+- dissociation, ..> indirect effect, -/- lost interaction, ... state change.
- GN303_01825 [iscS]/GN303_01830 [iscS] -> GN303_06220 [tusA]
- GN303_08415 [moaD] --- moeB/GN303_02025 [moeZR]
- GN303_08415 [moaD] -> GN303_08420 [MOCS2B]
- GN303_01825 [iscS]/GN303_01830 [iscS] -> moeB/GN303_02025 [moeZR]

Genes
- GN303_01825: aminotransferase class V-fold PLP-dependent enzyme [K04487; EC 2.8.1.7]
- GN303_01830: aminotransferase class V-fold PLP-dependent enzyme [K04487; EC 2.8.1.7]
- GN303_06220: sulfurtransferase TusA family protein [K04085; EC 2.8.1.-]
- mnmA (GN303_01840): tRNA 2-thiouridine(34) synthase MnmA [K00566; EC 2.8.1.13]
- GN303_08420: molybdenum cofactor biosynthesis protein MoaE [K03635; EC 2.8.1.12]
- moaA (GN303_08440): GTP 3',8-cyclase MoaA [K03639; EC 4.1.99.22]
- GN303_08415: MoaD/ThiS family protein [K03636]
- moeB (GN303_08500): molybdopterin-synthase adenylyltransferase MoeB [K21029; EC 2.7.7.80]
- GN303_02025: HesA/MoeB/ThiF family protein [K21147; EC 2.7.7.80, 2.7.7.-, 2.8.1.11, 2.8.1.-]
- moaC (GN303_08410): cyclic pyranopterin monophosphate synthase MoaC [K03637; EC 4.6.1.17]
- GN303_08435: molybdopterin adenylyltransferase [K03831; EC 2.7.7.75]
- thiS (GN303_02010): sulfur carrier protein ThiS [K03154]
